AGORA2 Erysipelatoclostridium ramosum ERR171271: Valine, leucine, and isoleucine metabolism
Organism: Erysipelatoclostridium ramosum ERR171271
19 reactions and 10 genes.

reaction | equation | compartment | EC | gene rule | PMID
23DHMPO: (R)-2,3-Dihydroxy-3-methylpentanoate:NADP+ oxidoreductase | (R)-2,3-Dihydroxy-3-methylpentanoate + NADP+ <-> (R)-3-Hydroxy-3-methyl-2-oxopentanoate + H+ + NADPH | cytosol | 1.1.1.86 | ERR171271.contigs.RAST.CDS.2661 | -
2AHBUTI: (S)-2-Aceto-2-hydroxybutanoate isomerase | (S)-2-Aceto-2-hydroxybutanoate <-> (R)-3-Hydroxy-3-methyl-2-oxopentanoate | cytosol | 1.1.1.86, 5.4.99.3 | ERR171271.contigs.RAST.CDS.2661 | -
DHAD1: dihydroxy-acid dehydratase (2,3-dihydroxy-3-methylbutanoate) | (R)-2,3-Dihydroxy-3-methylbutanoate -> 3-methyl-2-oxobutanoate + H2O | cytosol | 4.2.1.9 | ERR171271.contigs.RAST.CDS.2665 or ERR171271.contigs.RAST.CDS.1971 | -
3MOBS: 3-methyl-2-oxobutanoate synthase | 3-Carboxy-3-hydroxy-4-methylpentanoate + CoA + H+ <-> 3-methyl-2-oxobutanoate + Acetyl-CoA + H2O | cytosol | 2.3.3.13, 4.1.3.12 | ERR171271.contigs.RAST.CDS.2659 | -
VALTA: Valine Transaminase | 2-Oxoglutarate + L-valine <-> 3-methyl-2-oxobutanoate + L-glutamate | cytosol | 2.6.1.42, 2.6.1.6 | ERR171271.contigs.RAST.CDS.3796 | -
ILETA: Isoleucine Transaminase | 2-Oxoglutarate + L-isoleucine <-> 3-methyl-2-oxopentanoate + L-glutamate | cytosol | 2.6.1.42 | ERR171271.contigs.RAST.CDS.3796 | -
OIVD3: 2-oxoisovalerate dehydrogenase (acylating; 3-methyl-2-oxopentanoate) | 3-methyl-2-oxopentanoate + CoA + NAD+ -> 2-methylbutanoyl-CoA(4-) + CO2 + NADH | cytosol | 1.2.1.25 | - | -
LEUTA: Leucine Transaminase | 2-Oxoglutarate + L-leucine <-> 4-methyl-2-oxopentanoate + L-glutamate | cytosol | 2.6.1.42, 2.6.1.6, 2.6.1.67 | ERR171271.contigs.RAST.CDS.3796 | -
OIVD1r: 2-oxoisovalerate dehydrogenase (acylating; 4-methyl-2-oxopentaoate) | 4-methyl-2-oxopentanoate + CoA + NAD+ <-> CO2 + Isovaleryl-CoA + NADH | cytosol | 1.2.1.25 | - | -
DHAD2: Dihydroxy-acid dehydratase (2,3-dihydroxy-3-methylpentanoate) | (R)-2,3-Dihydroxy-3-methylpentanoate -> 3-methyl-2-oxopentanoate + H2O | cytosol | 4.2.1.9 | ERR171271.contigs.RAST.CDS.2665 or ERR171271.contigs.RAST.CDS.1971 | -
IPMDr: 3-isopropylmalate dehydrogenase (EC 1.1.1.85) | 3-Carboxy-2-hydroxy-4-methylpentanoate + NAD+ <-> 3-Carboxy-4-methyl-2-oxopentanoate + H+ + NADH | cytosol | 1.1.1.85 | ERR171271.contigs.RAST.CDS.2664 | -
IPPMIa: 3-isopropylmalate dehydratase | 3-Carboxy-2-hydroxy-4-methylpentanoate <-> 2-Isopropylmaleate + H2O | cytosol | 4.2.1.33 | ERR171271.contigs.RAST.CDS.2663 or ERR171271.contigs.RAST.CDS.2662 or (ERR171271.contigs.RAST.CDS.2662 and ERR171271.contigs.RAST.CDS.2663) | -
IPPMIb: 2-isopropylmalate hydratase | 2-Isopropylmaleate + H2O <-> 3-Carboxy-3-hydroxy-4-methylpentanoate | cytosol | 4.2.1.33 | ERR171271.contigs.RAST.CDS.2663 or ERR171271.contigs.RAST.CDS.2662 or (ERR171271.contigs.RAST.CDS.2663 and ERR171271.contigs.RAST.CDS.2662) | -
KARA1: ketol-acid reductoisomerase (2,3-dihydroxy-3-methylbutanoate) | (R)-2,3-Dihydroxy-3-methylbutanoate + NADP+ <-> (S)-2-Acetolactate + H+ + NADPH | cytosol | 1.1.1.86 | ERR171271.contigs.RAST.CDS.2661 | -
ACLS_b: 2-Acetolactate pyruvate-lyase (carboxylating) | (S)-2-Acetolactate + Thiamine diphosphate <-> Hydroxy ethyl Thiamin diphosphate + Pyruvate | cytosol | 2.2.1.6 | ERR171271.contigs.RAST.CDS.2660 and ERR171271.contigs.RAST.CDS.2666 | -
ACHBPL: (S)-2-Aceto-2-hydroxybutanoate pyruvate-lyase (carboxylating) | 2-Oxobutanoate + Hydroxy ethyl Thiamin diphosphate <-> (S)-2-Aceto-2-hydroxybutanoate + Thiamine diphosphate | cytosol | 2.2.1.6 | ERR171271.contigs.RAST.CDS.2660 and ERR171271.contigs.RAST.CDS.2666 | -
ACLS_a: pyruvatethiamin diphosphate acetaldehydetransferase | H+ + Pyruvate + Thiamine diphosphate -> CO2 + Hydroxy ethyl Thiamin diphosphate | cytosol | 2.2.1.6 | ERR171271.contigs.RAST.CDS.2660 and ERR171271.contigs.RAST.CDS.2666 | -
ALACI: (S)-2-Acetolactate isomerase | (S)-2-Acetolactate <-> 2-Oxo-3-hydroxyisovalerate | cytosol | 5.4.99.3, 1.1.1.86 | ERR171271.contigs.RAST.CDS.2661 | -
KARA3: ketol-acid reductoisomerase (2,3-dihydroxy-3-methylbutanoate) | (R)-2,3-Dihydroxy-3-methylbutanoate + NADP+ <-> 2-Oxo-3-hydroxyisovalerate + H+ + NADPH | cytosol | 1.1.1.86 | ERR171271.contigs.RAST.CDS.2661 | -